# Pyruvate metabolism - Microbacterium phosphatis
KEGG pathway mphs00620
Organism: Microbacterium phosphatis (Prokaryotes > Bacteria > Actinomycetota > Microbacterium)
Projected from a reference pathway through KEGG orthologs, so not all of it need apply to this organism.
Only part of this genome's gene assignments is listed here.
Class: Metabolism > Carbohydrate metabolism

## Reactions
  Enzyme N6-(dihydrolipoyl)lysine <=> Enzyme N6-(lipoyl)lysine. Enzyme N6-(dihydrolipoyl)lysine + NAD+ <=> Enzyme N6-(lipoyl)lysine + NADH + H+ (R07618, EC 1.8.1.4). Catalysed by dihydrolipoyl dehydrogenase: lpdA (ACOKGD_05455), lpdA (ACOKGD_08445).
  Phosphoenolpyruvate => Pyruvate. ATP + Pyruvate <=> ADP + Phosphoenolpyruvate (R00200, EC 2.7.1.40). Catalysed by pyruvate kinase: pyk (ACOKGD_07900).
  Acetate <=> Acetyl adenylate. ATP + Acetate <=> Diphosphate + Acetyl adenylate (R00316, EC 6.2.1.1). Catalysed by acetyl-CoA synthetase: acs (ACOKGD_12220).
  Acetyl adenylate <=> Acetyl-CoA. Acetyl adenylate + CoA <=> AMP + Acetyl-CoA (R00236, EC 6.2.1.1). Catalysed by acetyl-CoA synthetase: acs.
  Phosphoenolpyruvate => Pyruvate. Nucleoside triphosphate + Pyruvate <=> NDP + Phosphoenolpyruvate (R02320, EC 2.7.1.40). Catalysed by pyruvate kinase: pyk.
